# Cellular respiration > oxidative phosphorylation > NADH dehydrogenase complex > non-core modules > alpha subcomplex > component NDUFA2/B8

Organism: Spirodela polyrhiza
Source: MapMan bin assignment (MapMan store resource 545)

Genes assigned to this bin (1):
- spipo7g0069200

Identifier: 2.4.1.4.1.2
Parent bin: Cellular respiration > oxidative phosphorylation > NADH dehydrogenase complex > non-core modules > alpha subcomplex
